Gluconeogenesis in Campylobacter iguaniorum

Class: Carbohydrate biosynthesis. Proteins placed by automatic annotation (unreviewed entries).

Member: glucose-6-phosphate isomerase (EC 5.3.1.9). Genes: pgi (CIG1485E_0489, A0A076FEW3)
  alpha-D-glucose 6-phosphate = beta-D-fructose 6-phosphate [RHEA:11816]
Member: triose-phosphate isomerase (EC 5.3.1.1). Genes: tpiA (CIG1485E_1424, A0A076FCX6)
  D-glyceraldehyde 3-phosphate = dihydroxyacetone phosphate [RHEA:18585]
Member: phosphoenolpyruvate carboxykinase (ATP) (EC 4.1.1.49). Genes: pckA (CIG1485E_1318, A0A076FH47)
  oxaloacetate + ATP = phosphoenolpyruvate + ADP + CO2 [RHEA:18617]
